Organism: Mus musculus (translated from human by orthology)
Evidence: text mining, prediction, high-throughput screens or automatic expansion of pathway diagrams; not curated as such by hand

Text-mined or predicted regulation:
- Transcription factors without a cited paper, each regulates transcription of [this gene product]: Cebpa, Ctcf, E2f1, Esr1, Gata2, Gata3, Hnf4a, Sox2, Stat1, Tfap2c [PAZAR, DoRothEA confidence D]; Ets1 [ARACNe-GTEx, PAZAR, DoRothEA confidence D]; Foxa1 [JASPAR, PAZAR, DoRothEA confidence C]; Snapc4 [ReMap, DoRothEA confidence D]

Target: Nmd3
Identifier: Q99L48
Protein name: 60S ribosomal export protein NMD3